L-leucine biosynthesis in Faucicola osloensis

Class: Amino-acid biosynthesis. Proteins placed by automatic annotation (unreviewed entries).

Sub-pathway: L-leucine from 3-methyl-2-oxobutanoate
Step 1 of 4: 2-isopropylmalate synthase (EC 2.3.3.13). Genes: leuA (NCTC10465_01454, A0A378QAC5)
  3-methyl-2-oxobutanoate + acetyl-CoA + H2O = (2S)-2-isopropylmalate + CoA + H(+) [RHEA:21524]
Step 2 of 4: 3-isopropylmalate dehydratase (EC 4.2.1.33). Genes: leuD1 (NCTC10465_00870, A0A0X8K5E1), leuC (NCTC10465_00871, A0A0X8K5H8)
  (2R,3S)-3-isopropylmalate = (2S)-2-isopropylmalate [RHEA:32287]
Step 3 of 4: 3-isopropylmalate dehydrogenase (EC 1.1.1.85). Genes: leuB (NCTC10465_00868, A0A378Q8C3)
  (2R,3S)-3-isopropylmalate + NAD(+) = 4-methyl-2-oxopentanoate + CO2 + NADH [RHEA:32271]
Step 4 of 4: branched-chain-amino-acid transaminase (EC 2.6.1.42). Genes: ilvE (NCTC10465_01412, A0A0X8K4G8)
  L-leucine + 2-oxoglutarate = 4-methyl-2-oxopentanoate + L-glutamate [RHEA:18321]
  L-isoleucine + 2-oxoglutarate = (S)-3-methyl-2-oxopentanoate + L-glutamate [RHEA:24801]
  L-valine + 2-oxoglutarate = 3-methyl-2-oxobutanoate + L-glutamate [RHEA:24813]
